Organism: Aspergillus eucalypticola CBS 122712. Proteins placed by automatic annotation (unreviewed entries).

Sub-pathway: (R)-lactate from methylglyoxal
Step 1 of 2: lactoylglutathione lyase (EC 4.4.1.5). Genes: BO83DRAFT_374831 (A0A317WAE1)
  (R)-S-lactoylglutathione = methylglyoxal + glutathione [RHEA:19069]
Step 2 of 2: hydroxyacylglutathione hydrolase (EC 3.1.2.6). Genes: BO83DRAFT_410763 (A0A317UUY5)
  an S-(2-hydroxyacyl)glutathione + H2O = a 2-hydroxy carboxylate + glutathione + H(+) [RHEA:21864]

Pathway: methylglyoxal degradation (secondary metabolite metabolism) in Aspergillus eucalypticola CBS 122712.
